Inositol phosphate metabolism - Naegleria gruberi
KEGG pathway ngr00562
Organism: Naegleria gruberi (Eukaryotes > Protists > Heterolobosea > Tetramitia)
The steps and any description are KEGG's general ones. This genome's genes are matched to them by orthology.
Class: Metabolism > Carbohydrate metabolism

## Inositol phosphate metabolism, PI=> PIP2 => Ins(1,4,5)P3 => Ins(1,3,4,5)P4 (module M00130, partly present)
(1) 1-Phosphatidyl-D-myo-inositol => 1-Phosphatidyl-1D-myo-inositol 4-phosphate. ATP + 1-Phosphatidyl-D-myo-inositol <=> ADP + 1-Phosphatidyl-1D-myo-inositol 4-phosphate (R03361, EC 2.7.1.67). Catalysed by phosphatidylinositol 4-kinase A: NAEGRDRAFT_75556; phosphatidylinositol 4-kinase B: NAEGRDRAFT_71866.
(2) 1-Phosphatidyl-1D-myo-inositol 4-phosphate => 1-Phosphatidyl-D-myo-inositol 4,5-bisphosphate. ATP + 1-Phosphatidyl-1D-myo-inositol 4-phosphate <=> ADP + 1-Phosphatidyl-D-myo-inositol 4,5-bisphosphate (R03469, EC 2.7.1.68). Catalysed by 1-phosphatidylinositol-4-phosphate 5-kinase: NAEGRDRAFT_65065, NAEGRDRAFT_77681, NAEGRDRAFT_81864.
(3) 1-Phosphatidyl-D-myo-inositol 4,5-bisphosphate => D-myo-Inositol 1,4,5-trisphosphate. 1-Phosphatidyl-D-myo-inositol 4,5-bisphosphate + H2O <=> D-myo-Inositol 1,4,5-trisphosphate + 1,2-Diacyl-sn-glycerol (R03435, EC 3.1.4.11). Catalysed by phosphatidylinositol phospholipase C, delta: NAEGRDRAFT_1225, NAEGRDRAFT_59073, NAEGRDRAFT_80564.
(4) D-myo-Inositol 1,4,5-trisphosphate => 1D-myo-Inositol 1,3,4,5-tetrakisphosphate. Reaction R03433. No gene is listed for this step.

## Inositol phosphate metabolism, Ins(1,3,4,5)P4 => Ins(1,3,4)P3 => myo-inositol (module M00131, partly present)
(1) 1D-myo-Inositol 1,3,4,5-tetrakisphosphate => 1D-myo-Inositol 1,3,4-trisphosphate. 1D-myo-Inositol 1,3,4,5-tetrakisphosphate + H2O <=> 1D-myo-Inositol 1,3,4-trisphosphate + Orthophosphate (R03430, EC 3.1.3.56). Catalysed by inositol polyphosphate 5-phosphatase INPP5A: NAEGRDRAFT_61180.
(2) 1D-myo-Inositol 1,3,4-trisphosphate => D-myo-Inositol 3,4-bisphosphate. Reaction R03427. No gene is listed for this step.
(3) D-myo-Inositol 3,4-bisphosphate => 1D-myo-Inositol 3-phosphate. Reaction R04372. No gene is listed for this step.
(4) 1D-myo-Inositol 3-phosphate => myo-Inositol. 1D-myo-Inositol 3-phosphate + H2O <=> myo-Inositol + Orthophosphate (R01187, EC 3.1.3.25). Catalysed by myo-inositol-1(or 4)-monophosphatase: NAEGRDRAFT_50823.

## Inositol phosphate metabolism, Ins(1,3,4)P3 => phytate (module M00132, partly present)
(1) 1D-myo-Inositol 1,3,4-trisphosphate => 1D-myo-Inositol 1,3,4,6-tetrakisphosphate. Reaction R03429. No gene is listed for this step.
(2) 1D-myo-Inositol 1,3,4,6-tetrakisphosphate => 1D-myo-Inositol 1,3,4,5,6-pentakisphosphate. ATP + 1D-myo-Inositol 1,3,4,6-tetrakisphosphate <=> ADP + 1D-myo-Inositol 1,3,4,5,6-pentakisphosphate (R03478, EC 2.7.1.140). Catalysed by inositol-polyphosphate multikinase: NAEGRDRAFT_76787.
(3) 1D-myo-Inositol 1,3,4,5,6-pentakisphosphate => Phytic acid. Phytic acid + ADP <=> 1D-myo-Inositol 1,3,4,5,6-pentakisphosphate + ATP (R05202, EC 2.7.1.158). Catalysed by inositol-pentakisphosphate 2-kinase: NAEGRDRAFT_73486.

## Further reactions
  1-Phosphatidyl-D-myo-inositol => Inositol 1-phosphate. 1-Phosphatidyl-D-myo-inositol + H2O <=> Inositol 1-phosphate + 1,2-Diacyl-sn-glycerol (R03332, EC 3.1.4.11). Catalysed by phosphatidylinositol phospholipase C, delta: NAEGRDRAFT_1225, NAEGRDRAFT_59073, NAEGRDRAFT_80564.
  Inositol 1-phosphate => myo-Inositol. Inositol 1-phosphate + H2O <=> myo-Inositol + Orthophosphate (R01185, EC 3.1.3.25). Catalysed by myo-inositol-1(or 4)-monophosphatase: NAEGRDRAFT_50823.
  3-Oxopropanoate => Acetyl-CoA. 3-Oxopropanoate + CoA + NAD+ <=> Acetyl-CoA + CO2 + NADH + H+ (R00705, EC 1.2.1.18, 1.2.1.27). Catalysed by malonate-semialdehyde dehydrogenase (acetylating) / methylmalonate-semialdehyde dehydrogenase: NAEGRDRAFT_35098.
  3-Oxopropanoate => Acetyl-CoA. 3-Oxopropanoate + CoA + NADP+ <=> Acetyl-CoA + CO2 + NADPH + H+ (R00706, EC 1.2.1.18). Catalysed by malonate-semialdehyde dehydrogenase (acetylating) / methylmalonate-semialdehyde dehydrogenase: NAEGRDRAFT_35098.
  Glycerone phosphate => D-Glyceraldehyde 3-phosphate. D-Glyceraldehyde 3-phosphate <=> Glycerone phosphate (R01015, EC 5.3.1.1). Catalysed by triosephosphate isomerase (TIM): NAEGRDRAFT_29287.
  myo-Inositol => 1-Phosphatidyl-D-myo-inositol. CDP-diacylglycerol + myo-Inositol <=> CMP + 1-Phosphatidyl-D-myo-inositol (R01802, EC 2.7.8.11). Catalysed by CDP-diacylglycerol--inositol 3-phosphatidyltransferase: NAEGRDRAFT_72744.
  1-Phosphatidyl-D-myo-inositol => 1-Phosphatidyl-1D-myo-inositol 3-phosphate. ATP + 1-Phosphatidyl-D-myo-inositol <=> ADP + 1-Phosphatidyl-1D-myo-inositol 3-phosphate (R03362, EC 2.7.1.137). Catalysed by phosphatidylinositol 3-kinase: NAEGRDRAFT_270, NAEGRDRAFT_29590, NAEGRDRAFT_35787, NAEGRDRAFT_67703.
  1-Phosphatidyl-1D-myo-inositol 3-phosphate => 1-Phosphatidyl-D-myo-inositol. 1-Phosphatidyl-1D-myo-inositol 3-phosphate + H2O <=> 1-Phosphatidyl-D-myo-inositol + Orthophosphate (R03363, EC 3.1.3.67). Catalysed by phosphatidylinositol-3,4,5-trisphosphate 3-phosphatase and dual-specificity protein phosphatase PTEN: NAEGRDRAFT_33471, NAEGRDRAFT_4668, NAEGRDRAFT_67631.
  Phosphatidylinositol-3,4,5-trisphosphate => 1-Phosphatidyl-D-myo-inositol 4,5-bisphosphate. Phosphatidylinositol-3,4,5-trisphosphate + H2O <=> 1-Phosphatidyl-D-myo-inositol 4,5-bisphosphate + Orthophosphate (R04513, EC 3.1.3.67). Catalysed by phosphatidylinositol-3,4,5-trisphosphate 3-phosphatase and dual-specificity protein phosphatase PTEN: NAEGRDRAFT_33471, NAEGRDRAFT_4668, NAEGRDRAFT_67631.
  1-Phosphatidyl-D-myo-inositol 4,5-bisphosphate => 1-Phosphatidyl-1D-myo-inositol 4-phosphate. 1-Phosphatidyl-D-myo-inositol 4,5-bisphosphate + H2O <=> 1-Phosphatidyl-1D-myo-inositol 4-phosphate + Orthophosphate (R04404, EC 3.1.3.36). Catalysed by inositol polyphosphate 5-phosphatase INPP5B/F: NAEGRDRAFT_58601, NAEGRDRAFT_66812, NAEGRDRAFT_67324.
  1-Phosphatidyl-1D-myo-inositol 3-phosphate => 1-Phosphatidyl-1D-myo-inositol 3,5-bisphosphate. ATP + 1-Phosphatidyl-1D-myo-inositol 3-phosphate <=> ADP + 1-Phosphatidyl-1D-myo-inositol 3,5-bisphosphate (R05802, EC 2.7.1.150). Catalysed by 1-phosphatidylinositol-3-phosphate 5-kinase: NAEGRDRAFT_78054.
  1-Phosphatidyl-1D-myo-inositol 3,5-bisphosphate => 1-Phosphatidyl-1D-myo-inositol 5-phosphate. 1-Phosphatidyl-1D-myo-inositol 3,5-bisphosphate + H2O <=> 1-Phosphatidyl-1D-myo-inositol 5-phosphate + Orthophosphate (R10928, EC 3.1.3.95). Catalysed by myotubularin-related protein 1/2: NAEGRDRAFT_58398, NAEGRDRAFT_78325.
  1-Phosphatidyl-1D-myo-inositol 5-phosphate => 1-Phosphatidyl-D-myo-inositol 4,5-bisphosphate. ATP + 1-Phosphatidyl-1D-myo-inositol 5-phosphate <=> ADP + 1-Phosphatidyl-D-myo-inositol 4,5-bisphosphate (R05803, EC 2.7.1.149). Catalysed by 1-phosphatidylinositol-5-phosphate 4-kinase: NAEGRDRAFT_3035.
  1-Phosphatidyl-D-myo-inositol 4,5-bisphosphate => Phosphatidylinositol-3,4,5-trisphosphate. ATP + 1-Phosphatidyl-D-myo-inositol 4,5-bisphosphate <=> ADP + Phosphatidylinositol-3,4,5-trisphosphate (R04545, EC 2.7.1.153). Catalysed by phosphatidylinositol-4,5-bisphosphate 3-kinase catalytic subunit alpha/beta/delta: NAEGRDRAFT_48457, NAEGRDRAFT_81057.
  Phosphatidylinositol-3,4,5-trisphosphate => 1-Phosphatidyl-1D-myo-inositol 3,4-bisphosphate. Phosphatidylinositol-3,4,5-trisphosphate + H2O <=> 1-Phosphatidyl-1D-myo-inositol 3,4-bisphosphate + Orthophosphate (R09827, EC 3.1.3.36). Catalysed by inositol polyphosphate 5-phosphatase INPP5B/F: NAEGRDRAFT_58601, NAEGRDRAFT_66812, NAEGRDRAFT_67324.
  1-Phosphatidyl-1D-myo-inositol 3,5-bisphosphate => 1-Phosphatidyl-1D-myo-inositol 3-phosphate. 1-Phosphatidyl-1D-myo-inositol 3,5-bisphosphate + H2O <=> 1-Phosphatidyl-1D-myo-inositol 3-phosphate + Orthophosphate (R12124, EC 3.1.3.-). Catalysed by phosphatidylinositol 3,5-bisphosphate 5-phosphatase: NAEGRDRAFT_79526.
  1-Phosphatidyl-1D-myo-inositol 4-phosphate => 1-Phosphatidyl-D-myo-inositol. 1-Phosphatidyl-1D-myo-inositol 4-phosphate + H2O <=> 1-Phosphatidyl-D-myo-inositol + Orthophosphate (R11680, EC 3.1.3.-). Catalysed by phosphatidylinositol 4-phosphatase: NAEGRDRAFT_30356, NAEGRDRAFT_83189.
  D-myo-Inositol 1,4,5-trisphosphate => 1D-myo-Inositol 1,4-bisphosphate. D-myo-Inositol 1,4,5-trisphosphate + H2O <=> 1D-myo-Inositol 1,4-bisphosphate + Orthophosphate (R03394, EC 3.1.3.56). Catalysed by inositol polyphosphate 5-phosphatase INPP5A: NAEGRDRAFT_61180.
  myo-Inositol 4-phosphate => myo-Inositol. myo-Inositol 4-phosphate + H2O <=> myo-Inositol + Orthophosphate (R01186, EC 3.1.3.25). Catalysed by myo-inositol-1(or 4)-monophosphatase: NAEGRDRAFT_50823.
  D-myo-Inositol 1,4,5-trisphosphate => 1D-myo-Inositol 1,4,5,6-tetrakisphosphate. ATP + D-myo-Inositol 1,4,5-trisphosphate <=> ADP + 1D-myo-Inositol 1,4,5,6-tetrakisphosphate (R05800, EC 2.7.1.151). Catalysed by inositol-polyphosphate multikinase: NAEGRDRAFT_76787.
  1D-myo-Inositol 1,4,5,6-tetrakisphosphate => 1D-myo-Inositol 1,3,4,5,6-pentakisphosphate. ATP + 1D-myo-Inositol 1,4,5,6-tetrakisphosphate <=> ADP + 1D-myo-Inositol 1,3,4,5,6-pentakisphosphate (R05801, EC 2.7.1.151). Catalysed by inositol-polyphosphate multikinase: NAEGRDRAFT_76787.
  D-Glucose 6-phosphate <=> 1D-myo-Inositol 3-phosphate (R07324, EC 5.5.1.4). Catalysed by myo-inositol-1-phosphate synthase: NAEGRDRAFT_36195.
